Organism: Amycolatopsis cihanbeyliensis. Proteins placed by automatic annotation (unreviewed entries).

Sub-pathway: CDP-diacylglycerol from sn-glycerol 3-phosphate
Step 3 of 3: phosphatidate cytidylyltransferase (EC 2.7.7.41). Genes: FB471_2021 (A0A542DGT5)
  a 1,2-diacyl-sn-glycero-3-phosphate + CTP + H(+) = a CDP-1,2-diacyl-sn-glycerol + diphosphate [RHEA:16229]

Pathway: CDP-diacylglycerol biosynthesis (phospholipid metabolism) in Amycolatopsis cihanbeyliensis.
